Organism: Malus baccata. Proteins placed by automatic annotation (unreviewed entries).

Sub-pathway: 2-dehydro-3-deoxy-D-gluconate from pectin
Step 1 of 5: pectinesterase (EC 3.1.1.11). Genes: C1H46_021792 (A0A540K2H8), C1H46_044862 (A0A540K5V1), C1H46_042030 (A0A540KEQ3), C1H46_041734 (A0A540KER2), C1H46_041618 (A0A540KFV0), C1H46_041005 (A0A540KGZ3), C1H46_038385 (A0A540KPB7), C1H46_037377 (A0A540KSA8), C1H46_035439 (A0A540KY81), C1H46_032643 (A0A540L5R7), C1H46_032505 (A0A540L647), C1H46_032391 (A0A540L6D8), C1H46_032390 (A0A540L6H3), C1H46_032506 (A0A540L6I8), C1H46_031826 (A0A540L816), C1H46_030328 (A0A540LCC8), C1H46_030327 (A0A540LCC9), C1H46_030311 (A0A540LCM6), C1H46_028461 (A0A540LI43), C1H46_025166 (A0A540LS62), C1H46_022609 (A0A540LZ41), C1H46_022570 (A0A540LZD0), C1H46_022571 (A0A540LZD3), C1H46_022520 (A0A540LZJ1), C1H46_021082 (A0A540M3K2), C1H46_021005 (A0A540M417), C1H46_020682 (A0A540M4P8), C1H46_020032 (A0A540M6L4), C1H46_019823 (A0A540M7B0), C1H46_019290 (A0A540M8K3), C1H46_018139 (A0A540MBW2), C1H46_016708 (A0A540MG60), C1H46_015755 (A0A540MI84), C1H46_015754 (A0A540MIA2), C1H46_015750 (A0A540MJZ8), C1H46_015275 (A0A540MK43), C1H46_014065 (A0A540MNG2), C1H46_013234 (A0A540MQR0), C1H46_012190 (A0A540MTS3), C1H46_012002 (A0A540MVU1), C1H46_011191 (A0A540MWN4), C1H46_010844 (A0A540MXN3), C1H46_009990 (A0A540MZZ0), C1H46_009890 (A0A540N0D3), C1H46_009989 (A0A540N1G0), C1H46_009889 (A0A540N1R4), C1H46_009310 (A0A540N268), C1H46_009311 (A0A540N2C1), C1H46_007820 (A0A540N6A3), C1H46_007821 (A0A540N6E8), C1H46_007516 (A0A540N750), C1H46_007822 (A0A540N7W3), C1H46_007736 (A0A540N843), C1H46_006500 (A0A540N9X3), C1H46_005380 (A0A540ND75), C1H46_005379 (A0A540ND88), C1H46_004711 (A0A540NFC2), C1H46_004712 (A0A540NFD6)
  [(1->4)-alpha-D-galacturonosyl methyl ester](n) + n H2O = [(1->4)-alpha-D-galacturonosyl](n) + n methanol + n H(+) [RHEA:22380]

Not placed at a step:
Other members. Genes: C1H46_045374 (A0A540K4D7), C1H46_044703 (A0A540K6B0), C1H46_044539 (A0A540K6U0), C1H46_043019 (A0A540KB36), C1H46_041643 (A0A540KF18), C1H46_040773 (A0A540KHQ3), C1H46_039684 (A0A540KKP4), C1H46_039426 (A0A540KLI5), C1H46_038384 (A0A540KPY7), C1H46_037376 (A0A540KSA9), C1H46_037375 (A0A540KSH7), C1H46_035824 (A0A540KWJ5), C1H46_034907 (A0A540KZ92), C1H46_034906 (A0A540KZ96), C1H46_033923 (A0A540L1Z3), C1H46_032252 (A0A540L6S5), C1H46_031730 (A0A540L887), C1H46_031033 (A0A540LA66), C1H46_030964 (A0A540LAE3), C1H46_030314 (A0A540LCM1), C1H46_029454 (A0A540LEN4), C1H46_027548 (A0A540LKD2), C1H46_027021 (A0A540LLS9), C1H46_027022 (A0A540LME2), C1H46_024342 (A0A540LUD5), C1H46_022397 (A0A540LZT2), C1H46_021083 (A0A540M3L0), C1H46_020596 (A0A540M4Z8), C1H46_020151 (A0A540M6R6), C1H46_019941 (A0A540M6S1), C1H46_019289 (A0A540M8K4), C1H46_019291 (A0A540M8M7), C1H46_018445 (A0A540MB95), C1H46_016482 (A0A540MGR2), C1H46_016483 (A0A540MGS7), C1H46_014881 (A0A540ML65), C1H46_014018 (A0A540MNP8), C1H46_013038 (A0A540MRG1), C1H46_006526 (A0A540NA08), C1H46_006427 (A0A540NA13), C1H46_005746 (A0A540NC91), C1H46_005704 (A0A540NDY5), C1H46_004239 (A0A540NGJ6), C1H46_036570 (A0A540NTL3)

Pathway: pectin degradation (glycan metabolism) in Malus baccata.
